MapMan bin: External stimuli response > light > UV-B light > regulatory protein (RUP)
Species: Lactuca sativa
Database: MapMan bin assignment (PLAZA 5.0)
Identifier: 26.1.3.3
Parent bin: External stimuli response > light > UV-B light

Genes assigned to this bin (1):
- Lsat_1_v5_gn_9_55081
